One subsystem of EMBL GEMs Neisseria arctica KH1503, a genome-scale metabolic model of Neisseria arctica KH1503: 35 reactions and 30 genes.
The model file names no subsystems; reactions are grouped by the subsystem or pathway that their identifiers have in BiGG, VMH, KEGG or MetaCyc, so a group may be only a fragment of its pathway.

1. Arabinose-5-phosphate isomerase, EC 5.3.1.13
   D-Ribulose 5-phosphate ⇌ D-Arabinose 5-phosphate  (cytosol)
   Genes: WP_047759905.1

2. N-acetylmuramate 6-phosphate hydrolase, EC 4.2.1.126
   N-acetylmuramate 6-phosphate + H2O → N-Acetyl-D-glucosamine 6-phosphate + D-Lactate  (cytosol)

3. Alcohol dehydrogenase (methanol), EC 1.1.1.244
   Methanol + NAD+ ⇌ Formaldehyde + H+ + NADH  (cytosol)
   Genes: WP_047759928.1

4. Alcohol dehydrogenase (glycerol), EC 1.1.1.72
   D-Glyceraldehyde + H+ + NADH ⇌ Glycerol + NAD+  (cytosol)
   Genes: WP_047760350.1

5. L-fucose isomerase, EC 5.3.1.3
   D Arabinose ⇌ D-Ribulose  (cytosol)
   Genes: WP_047761907.1

6. 3,5-cyclic-nucleotide phosphodiesterase
   H2O + Cyclic diguanosine monophosphate → H+ + 5-Phosphoguanylyl(3->5)guanosine  (cytosol)
   Genes: WP_047761505.1 or WP_047761911.1

7. 2,4-dihydroxyhept-2-ene-1,7-dioic acid aldolase, EC 4.1.2.52
   2,4-Dihydroxyhept-2-enedioate → Pyruvate + Succinic semialdehyde  (cytosol)

8. Methylisocitrate lyase, EC 4.1.3.30
   Methylisocitrate ⇌ Pyruvate + Succinate  (cytosol)
   Genes: WP_047759954.1

9. Propanoyl-CoA: succinate CoA-transferase, EC 2.8.3.1
   Propanoyl-CoA + Succinate → Propionate (n-C3:0) + Succinyl-CoA  (cytosol)
   Genes: WP_047760695.1

10. Acetate-CoA ligase (ADP-forming), EC 6.2.1.13
   ATP + CoA + Propionate (n-C3:0) → ADP + Phosphate + Propanoyl-CoA  (cytosol)

11. 2-methylcitrate synthase, EC 2.3.3.5
   H2O + Oxaloacetate + Propanoyl-CoA → 2-Methylcitrate + CoA + H+  (cytosol)
   Genes: WP_047759955.1

12. 2-methylcitrate dehydratase, EC 4.2.1.79
   2-Methylcitrate → Cis-2-Methylaconitate + H2O  (cytosol)

13. 2-methylisocitrate dehydratase, EC 4.2.1.99
   Cis-2-Methylaconitate + H2O ⇌ Methylisocitrate  (cytosol)
   Genes: WP_047759927.1 or WP_047759956.1

14. Phosphate acetyltransferase, EC 2.3.1.8
   Phosphate + Propanoyl-CoA → CoA + Propanoyl phosphate  (cytosol)
   Genes: WP_047760534.1

15. Propionate kinase, EC 2.7.2.15
   ADP + Propanoyl phosphate ⇌ ATP + Propionate (n-C3:0)  (cytosol)
   Genes: WP_047761698.1 or WP_082131222.1

16. Deoxyribokinase, EC 2.7.1.15
   ATP + Deoxyribose → 2-Deoxy-D-ribose 5-phosphate + ADP + H+  (cytosol)
   Genes: WP_047760558.1

17. Deoxyribose-phosphate aldolase, EC 4.1.2.4
   2-Deoxy-D-ribose 5-phosphate → Acetaldehyde + Glyceraldehyde 3-phosphate  (cytosol)

18. Fructose-1-phosphate kinase, EC 2.7.1.56
   ATP + D-Fructose 1-phosphate → ADP + D-Fructose 1,6-bisphosphate + H+  (cytosol)

19. Glycerol-3-phosphate dehydrogenase (NADP), EC 1.1.1.94
   Glycerol 3-phosphate + NADP+ ⇌ Dihydroxyacetone phosphate + H+ + NADPH  (cytosol)
   Genes: WP_047760050.1

20. Galactokinase, EC 2.7.1.6
   ATP + D-Galactose ⇌ ADP + Alpha-D-Galactose 1-phosphate + H+  (cytosol)

21. UDPglucose--hexose-1-phosphate uridylyltransferase, EC 2.7.7.12
   Alpha-D-Galactose 1-phosphate + UDPglucose ⇌ D-Glucose 1-phosphate + UDPgalactose  (cytosol)

22. Phosphoglucomutase, EC 5.4.2.5
   D-Glucose 1-phosphate ⇌ D-Glucose 6-phosphate  (cytosol)
   Genes: WP_047760789.1

23. Gluconokinase, EC 2.7.1.12
   ATP + D-Gluconate → 6-Phospho-D-gluconate + ADP + H+  (cytosol)
   Genes: WP_047761067.1

24. Hydroxypyruvate reductase (NADH), EC 1.1.1.81
   H+ + Hydroxypyruvate + NADH → (R)-Glycerate + NAD+  (cytosol)
   Genes: WP_047761667.1

25. Maltose trehalose isomerase, EC 5.4.99.16
   Trehalose ⇌ Maltose  (cytosol)
   Genes: WP_047760101.1

26. 2-Oxobutanoate formate lyase, EC 2.3.1.54
   2-Oxobutanoate + CoA → Formate + Propanoyl-CoA  (cytosol)
   Genes: WP_047761489.1 or (WP_047761489.1 and WP_047761490.1)

27. Phosphoglycolate phosphatase, EC 3.1.3.18
   2-Phosphoglycolate + H2O → Glycolate + Phosphate  (cytosol)
   Genes: WP_047759947.1 or WP_047760789.1 or WP_047761434.1 or WP_047761886.1

28. Glycolate oxidase
   Glycolate + Ubiquinone-8 → Glyoxylate + Ubiquinol-8  (cytosol)
   Genes: (WP_047760419.1 and WP_082131233.1) or (WP_047760319.1 and WP_047760419.1 and WP_082131233.1)

29. Glycolate oxidase
   Glycolate + Menaquinone 8 → Glyoxylate + Menaquinol 8  (cytosol)
   Genes: (WP_047760419.1 and WP_082131233.1) or (WP_047760319.1 and WP_047760419.1 and WP_082131233.1)

30. Glycolate oxidase
   2-Demethylmenaquinone 8 + Glycolate → 2-Demethylmenaquinol 8 + Glyoxylate  (cytosol)
   Genes: (WP_047760419.1 and WP_082131233.1) or (WP_047760319.1 and WP_047760419.1 and WP_082131233.1)

31. Phosphomannomutase, EC 5.4.2.8
   D-Mannose 1-phosphate ⇌ D-Mannose 6-phosphate  (cytosol)
   Genes: WP_047761830.1

32. Ribokinase, EC 2.7.1.15
   ATP + D-Ribose → ADP + H+ + Alpha-D-Ribose 5-phosphate  (cytosol)
   Genes: WP_047760558.1

33. 3-methyl-2-oxopentanoate dehydrogenase (ferredoxin)
   (S)-3-Methyl-2-oxopentanoate + CoA + Ferredoxin (oxidized form 4:2) ⇌ CO2 + H+ + 2-Methylbutanoyl-CoA + Ferredoxin (reduced form 4:2)  (cytosol)

34. Xylose isomerase, EC 5.3.1.5
   D-Glucose ⇌ D-Fructose  (cytosol)

35. Hexokinase (D-fructose:ATP), EC 2.7.1.4
   ATP + D-Fructose → ADP + D-Fructose 6-phosphate + H+  (cytosol)
   Genes: WP_047759874.1

Subsystem: Alternate Carbon Metabolism